Organism: Helianthus annuus
Source: MapMan bin assignment (PLAZA 5.0)

Genes assigned to this bin (3):
- HanXRQChr03g0092321
- HanXRQChr13g0424301
- HanXRQChr03g0092341

MapMan bin: Protein homeostasis > autophagy > nucleation complexes > auxiliary ATG6-stability component TRAF1
Identifier: 19.3.2.3
Parent bin: Protein homeostasis > autophagy > nucleation complexes
